Glycolysis in Bradyrhizobium nanningense

Class: Carbohydrate degradation. Proteins placed by automatic annotation (unreviewed entries).

Sub-pathway: D-glyceraldehyde 3-phosphate and glycerone phosphate from D-glucose
Step 2 of 4: glucose-6-phosphate isomerase (EC 5.3.1.9). Genes: tal (XH99_22660, A0A4Q0S1P4)
  alpha-D-glucose 6-phosphate = beta-D-fructose 6-phosphate [RHEA:11816]
Step 4 of 4: fructose-bisphosphate aldolase (EC 4.1.2.13). Genes: XH99_33065 (A0A4Q0RTU3), XH99_33070 (A0A4Q0RUU0), XH99_04140 (A0A4Q0SD94)
  beta-D-fructose 1,6-bisphosphate = D-glyceraldehyde 3-phosphate + dihydroxyacetone phosphate [RHEA:14729]

Sub-pathway: D-glyceraldehyde 3-phosphate from glycerone phosphate
Step 1 of 1: triose-phosphate isomerase (EC 5.3.1.1). Genes: tpiA (XH99_18440, A0A4Q0S3V0)
  D-glyceraldehyde 3-phosphate = dihydroxyacetone phosphate [RHEA:18585]

Sub-pathway: pyruvate from D-glyceraldehyde 3-phosphate
Step 2 of 5: phosphoglycerate kinase (EC 2.7.2.3). Genes: pgk (XH99_33060, A0A4Q0RWW9)
  (2R)-3-phosphoglycerate + ATP = (2R)-3-phospho-glyceroyl phosphate + ADP [RHEA:14801]
Step 3 of 5: phosphoglycerate mutase (2,3-diphosphoglycerate-dependent) (EC 5.4.2.11); phosphoglycerate mutase (2,3-diphosphoglycerate-independent) (EC 5.4.2.12). Genes: gpmA (XH99_28030, A0A4Q0RX14)
  (2R)-2-phosphoglycerate = (2R)-3-phosphoglycerate [RHEA:15901]
Step 4 of 5: phosphopyruvate hydratase (EC 4.2.1.11). Genes: eno (XH99_18500, A0A4Q0S3V7)
  (2R)-2-phosphoglycerate = phosphoenolpyruvate + H2O [RHEA:10164]
Step 5 of 5: pyruvate kinase (EC 2.7.1.40). Genes: XH99_12340 (A0A4Q0S5W3)
  pyruvate + ATP = phosphoenolpyruvate + ADP + H(+) [RHEA:18157]
